XMP biosynthesis via de novo pathway in Parabacteroides chinchillae

Class: Purine metabolism. Proteins placed by automatic annotation (unreviewed entries).

Sub-pathway: XMP from IMP
Step 1 of 1: IMP dehydrogenase (EC 1.1.1.205). Genes: guaB (SAMN05444001_11479, A0A8G2BXR8)
  IMP + NAD(+) + H2O = XMP + NADH + H(+) [RHEA:11708]
